Iron-sulfur cluster biosynthesis in Hanseniaspora osmophila

Class: Cofactor biosynthesis. Proteins placed by automatic annotation (unreviewed entries).

Other members. Genes: AWRI3579_g3394 (A0A1E5R7C9)
